# Sulfur metabolism - Peribacillus sedimenti
KEGG pathway pesi00920
Organism: Peribacillus sedimenti (Prokaryotes > Bacteria > Bacilli > Peribacillus)
Genes are placed on KEGG's reference pathway by orthology. The organism may not use every step.
Only part of this genome's gene assignments is listed here.
Class: Metabolism > Energy metabolism

Sulfur is an essential element for life and the metabolism of organic sulfur compounds plays an important role in the global sulfur cycle. Sulfur occurs in various oxidation states ranging from +6 in sulfate to -2 in sulfide (H2S). Sulfate reduction can occur in both an energy consuming assimilatory pathway and an energy producing dissimilatory pathway. The assimilatory pathway, which is found in a wide range of organisms, produces reduced sulfur compounds for the biosynthesis of S-containing amino acids and does not lead to direct excretion of sulfide. In the dissimilatory pathway, which is restricted to obligatory anaerobic bacterial and archaeal lineages, sulfate (or sulfur) is the terminal electron acceptor of the respiratory chain producing large quantities of inorganic sulfide. Both pathways start from the activation of sulfate by reaction with ATP to form adenylyl sulfate (APS). In the assimilatory pathway APS is converted to 3'-phosphoadenylyl sulfate (PAPS) and then reduced to sulfite, and sulfite is further reduced to sulfide by the assimilatory sulfite reductase. In the dissimilatory pathway APS is directly reduced to sulfite, and sulfite is further reduced to sulfide by the dissimilatory sulfite reductase. The capacity for oxidation of sulfur is quite widespread among bacteria and archaea, comprising phototrophs and chemolithoautotrophs. The SOX (sulfur-oxidation) system is a well-known sulfur oxidation pathway and is found in both photosynthetic and non-photosynthetic sulfur-oxidizing bacteria. Green sulfur bacteria and purple sulfur bacteria carry out anoxygenic photosynthesis with reduced sulfur compounds such as sulfide and elemental sulfur, as well as thiosulfate (in some species with the SOX system), as the electron donor for photoautotrophic growth. In some chemolithoautotrophic sulfur oxidizers (such as Thiobacillus denitrificans), it has been suggested that dissimilatory sulfur reduction enzymes operate in the reverse direction, forming a sulfur oxidation pathway from sulfite to APS and then to sulfate.

Cysteine biosynthesis, serine => cysteine (module M00021, complete in this genome)
(1) L-Serine => O-Acetyl-L-serine. L-Serine + Acetyl-CoA <=> O-Acetyl-L-serine + CoA (R00586, EC 2.3.1.30). Catalysed by serine O-acetyltransferase: cysE (V1500_00590).
(2) O-Acetyl-L-serine + Hydrogen sulfide => L-Cysteine. O-Acetyl-L-serine + Hydrogen sulfide <=> L-Cysteine + Acetate (R00897, EC 2.5.1.47). Catalysed by cysteine synthase: cysK (V1500_00415), cysK (V1500_02455).

Assimilatory sulfate reduction, sulfate => H2S (module M00176, partly present)
(1) Sulfate <=> Adenylyl sulfate. ATP + Sulfate <=> Diphosphate + Adenylyl sulfate (R00529, EC 2.7.7.4). Catalysed by sulfate adenylyltransferase: sat (V1500_12245), sat (V1500_13470).
(2) Adenylyl sulfate => 3'-Phosphoadenylyl sulfate. ATP + Adenylyl sulfate <=> ADP + 3'-Phosphoadenylyl sulfate (R00509, EC 2.7.1.25). Catalysed by adenylylsulfate kinase: cysC (V1500_12240), cysC (V1500_13465).
(3) 3'-Phosphoadenylyl sulfate => Sulfite. Thioredoxin + 3'-Phosphoadenylyl sulfate <=> Thioredoxin disulfide + Sulfite + Adenosine 3',5'-bisphosphate (R02021, EC 1.8.4.8). Catalysed by phosphoadenosine phosphosulfate reductase: V1500_13475.
(4) Sulfite <=> Hydrogen sulfide. Reaction R00858 or R00859.

Further reactions
- L-Homocysteine => Hydrogen sulfide. L-Homocysteine + H2O <=> Hydrogen sulfide + Ammonia + 2-Oxobutanoate (R01283, EC 4.4.1.2). Catalysed by cystathionine gamma-lyase / homocysteine desulfhydrase: V1500_19435.
- L-Homoserine => O-Succinyl-L-homoserine. Succinyl-CoA + L-Homoserine <=> CoA + O-Succinyl-L-homoserine (R01777, EC 2.3.1.46). Catalysed by homoserine O-succinyltransferase/O-acetyltransferase: metA (V1500_17675).

Other genes on the map
- cysT (V1500_13960): sulfate/thiosulfate transport system permease protein [K02046]
- V1500_13955: sulfate ABC transporter substrate-binding protein [K23163]

Modules complete in this genome
- Cysteine biosynthesis, serine => cysteine (M00021)
